dTMP de novo biosynthesis (mitochondrial)

Organism: Kalanchoe fedtschenkoi
Source: KfedtschenkoiCyc enzyme list, placed on PMN pathways by enzyme name (computationally predicted pathway/genome database)

Reactions in order:
1. a 7,8-dihydrofolate + NADPH + H+ => a tetrahydrofolate + NADP+ (EC 1.5.1.3; DIHYDROFOLATEREDUCT-RXN)
   enzyme: dihydrofolate reductase, encoded by Kaladp0076s0011, Kaladp0076s0013, Kaladp0076s0014, Kaladp0024s0960, Kaladp0037s0395
   follows step 3
2. L-serine + a tetrahydrofolate <=> glycine + a 5,10-methylenetetrahydrofolate + H2O (EC 2.1.2.1; GLYOHMETRANS-RXN)
   enzyme: 5,10-methylenetetrahydrofolate:glycine hydroxymethyltransferase, encoded by Kaladp0047s0222, Kaladp0047s0154, Kaladp0042s0380, Kaladp0011s0107, Kaladp0088s0019, Kaladp0089s0049, Kaladp0081s0049, Kaladp0372s0001, Kaladp0607s0005, Kaladp0674s0015, Kaladp0045s0170, Kaladp0038s0036, Kaladp0662s0002, Kaladp0044s0044
3. a 5,10-methylenetetrahydrofolate + dUMP => dTMP + a 7,8-dihydrofolate (EC 2.1.1.45; THYMIDYLATESYN-RXN)
   enzyme: thymidylate synthase, encoded by Kaladp0024s0960

Genes (19): Kaladp0076s0011, Kaladp0076s0013, Kaladp0076s0014, Kaladp0024s0960, Kaladp0037s0395, Kaladp0047s0222, Kaladp0047s0154, Kaladp0042s0380, Kaladp0011s0107, Kaladp0088s0019, Kaladp0089s0049, Kaladp0081s0049, Kaladp0372s0001, Kaladp0607s0005, Kaladp0674s0015, Kaladp0045s0170, Kaladp0038s0036, Kaladp0662s0002, Kaladp0044s0044

Identifier: PWY66-385
Pathway class: Nucleoside and Nucleotide Biosynthesis
Evidence in the reference record: computational
